# Peroxisome - Sphingobacterium spiritivorum
KEGG pathway sspi04146
Organism: Sphingobacterium spiritivorum (Prokaryotes > Bacteria > Bacteroidota > Sphingobacterium)
Genes are placed on KEGG's reference pathway by orthology. The organism may not use every step.
Class: Cellular Processes > Transport and catabolism

Genes:
  I6J01_12885: long-chain fatty acid--CoA ligase [K01897; EC 6.2.1.3]
  I6J01_18250: NADP-dependent isocitrate dehydrogenase [K00031; EC 1.1.1.42]
  icd (I6J01_19110): NADP-dependent isocitrate dehydrogenase [K00031; EC 1.1.1.42]
  I6J01_19860: hydroxymethylglutaryl-CoA lyase [K01640; EC 4.1.3.4]
  I6J01_03700: catalase [K03781; EC 1.11.1.6]
  I6J01_06275: catalase [K03781; EC 1.11.1.6]
  I6J01_07850: catalase [K03781; EC 1.11.1.6]
  I6J01_10735: superoxide dismutase [K04564; EC 1.15.1.1]
  I6J01_14205: superoxide dismutase [K04564; EC 1.15.1.1]
  I6J01_21200: superoxide dismutase [K04564; EC 1.15.1.1]
